L-lysine degradation via saccharopine pathway in Brevirhabdus pacifica

Class: Amino-acid degradation. Proteins placed by automatic annotation (unreviewed entries).

Sub-pathway: glutaryl-CoA from L-lysine
Step 6 of 6: dihydrolipoyllysine-residue succinyltransferase (EC 2.3.1.61). Genes: BV394_11110 (A0A1U7DJM5)
  N(6)-[(R)-dihydrolipoyl]-L-lysyl-[protein] + succinyl-CoA = N(6)-[(R)-S(8)-succinyldihydrolipoyl]-L-lysyl-[protein] + CoA [RHEA:15213]
